Fatty acid activation in Deinococcus swuensis DY59
Subsystem of EMBL GEMs Deinococcus swuensis DY59, a genome-scale metabolic model of Deinococcus swuensis DY59. It holds 3 reactions and 4 genes.
The model file names no subsystems; reactions are grouped by the subsystem or pathway that their identifiers have in BiGG, VMH, KEGG or MetaCyc, so a group may be only a fragment of its pathway.

reaction | equation | compartment | EC | gene rule | PMID
Fatty acid  CoA ligase  hexadecanoate | ATP + CoA + Hexadecanoate (n-C16:0) => AMP + Palmitoyl-CoA (n-C16:0CoA) + Diphosphate | cytosol | 6.2.1.3 | WP_039683070.1 or WP_039683372.1 or WP_052195363.1 or WP_081994985.1 | -
Fatty acid  CoA ligase  hexadecenoate | ATP + CoA + Hexadecenoate (n-C16:1) => AMP + Hexadecenoyl-CoA (n-C16:1CoA) + Diphosphate | cytosol | - | WP_039683070.1 or WP_052195363.1 or WP_081994985.1 | -
Fatty acid  CoA ligase  octadecenoate | ATP + CoA + Octadecenoate (n-C18:1) => AMP + Octadecenoyl-CoA (n-C18:1CoA) + Diphosphate | cytosol | - | WP_039683070.1 or WP_052195363.1 or WP_081994985.1 | -

Genes: WP_039683070.1, WP_039683372.1, WP_052195363.1, WP_081994985.1